CRISPR-Cas system in Natrinema J7-2

Genome GCF_000281695.1 (Euryarchaeota); 8 of 46 orthologous groups present.

- Cas3, CRISPR-Cas type I system-associated endonuclease/helicase Cas3 (COG1203): NJ7G_RS04015 (WP_014863259.1, 859 aa)
- Cas2, CRISPR/Cas system-associated endoribonuclease Cas2 (COG1343): NJ7G_RS04030 (WP_008452282.1, 87 aa)
- Cas4, CRISPR/Cas system-associated exonuclease Cas4, RecB family (COG1468): NJ7G_RS02095 (WP_049888063.1, 228 aa), NJ7G_RS04020 (WP_014863260.1, 186 aa)
- Cas1, CRISPR-Cas system-associated integrase Cas1 (COG1518): NJ7G_RS04025 (WP_014863261.1, 330 aa)
- Cas6, CRISPR/Cas system endoribonuclease Cas6, RAMP superfamily (COG1583): NJ7G_RS03995 (WP_049888109.1, 268 aa)
- Cas5, CRISPR/Cas system-associated protein Cas5, RAMP superfamily (COG1688): NJ7G_RS04010 (WP_049888110.1, 262 aa)
- Cas7, CRISPR-Cas system type I effector complex subunit Cas7,  RAMP superfamily (COG3649): NJ7G_RS04005 (WP_008452272.1, 350 aa)
- Cas8b1, CRISPR-Cas system type I-B effector complex large subunit Cas8b1 (COG5938): NJ7G_RS04000 (WP_014863256.1, 709 aa)
Not found in this genome: Csm5 (COG1332), Cmr4 (COG1336), Csm3 (COG1337), Cas10 (COG1353), Cmr1 (COG1367), Csm2 (COG1421), Csx1 (COG1517), Csm4 (COG1567), Cmr6 (COG1604), Cmr3 (COG1769), Cas7 (COG1857), Cas3 (COG2254), Cmr5 (COG3337), Csa3 (COG3415), Cas9 (COG3513), Csm6 (COG4006), Cas4 (COG4343), Cas6a (COG5551), Cas10d (COG5930), Cas12a (COG5931), Cas3f (COG5932), Cas5f (COG5933), Cas6e (COG5934), Cas6f (COG5935), Cas7f (COG5936), Cas8a4 (COG5937), Cas8b2 (COG5939), Cas8b3 (COG5940), Cas8c (COG5941), Cas8e (COG5942), Cas8f (COG5943), Cas8g1 (COG5944), Csb1gr7 (COG5945), Csb5gr5 (COG5946), Csc1gr5 (COG5947), Csc2gr7 (COG5948), Cse2gr11 (COG5949), Csx10gr5 (COG5950)
